MapMan bin: Protein biosynthesis > translation elongation > eEF2 mRNA-translocation factor activity > regulatory eEF2 diphthamide-modification > diphthamide biosynthesis chaperone (DPH3)
Species: Marchantia polymorpha
Database: MapMan bin assignment (PLAZA 5.0)
Identifier: 17.5.2.2.3
Parent bin: Protein biosynthesis > translation elongation > eEF2 mRNA-translocation factor activity > regulatory eEF2 diphthamide-modification

Genes assigned to this bin (1):
- Mapoly0016s0025
